Organism: Chenopodium quinoa
Source: MapMan bin assignment (MapMan store resource 546)

Genes assigned to this bin (4):
aur62013218-ra, aur62010226-ra, aur62010233-ra, aur62034483-ra

MapMan bin: Phytohormone action > gibberellin > biosynthesis > ent-kaurene synthase
Identifier: 11.6.1.2
Parent bin: Phytohormone action > gibberellin > biosynthesis
